# Linoleic acid metabolism - Vigna unguiculata (cowpea)
KEGG pathway vun00591
Organism: Vigna unguiculata (cowpea) (Eukaryotes > Plants > Eudicots > Pea family)
The steps and any description are KEGG's general ones. This genome's genes are matched to them by orthology.
Class: Metabolism > Lipid metabolism

Reactions
- Phosphatidylcholine => Linoleate. Phosphatidylcholine + H2O <=> 1-Acyl-sn-glycero-3-phosphocholine + Linoleate (R07064, EC 3.1.1.4). Catalysed by TAG lipase / steryl ester hydrolase / phospholipase A2 / LPA acyltransferase: 114183429, 114191510.
- Linoleate => (9Z,11E)-(13S)-13-Hydroperoxyoctadeca-9,11-dienoic acid. Linoleate + Oxygen <=> (9Z,11E)-(13S)-13-Hydroperoxyoctadeca-9,11-dienoic acid (R03626, EC 1.13.11.12). Catalysed by lipoxygenase: 114164525, LOX3 (114165952), 114166515, 114169189, 114177409, LOX6 (114178542), 114187243, 114188618.
- Linoleate => 9(S)-HPODE. Linoleate + Oxygen <=> 9(S)-HPODE (R07057, EC 1.13.11.58). Catalysed by linoleate 9S-lipoxygenase: 114165654, 114165656, 114165728, 114166339, 114166341, 114166734, 114166735, 114166737, 114166739, 114166740, 114183038, 114184324, 114185546, 114185686, LOX1 (114188176), 114190244, 114191620, 114191794.
